MapMan bin: Amino acid metabolism > biosynthesis > shikimate family > phenylalanine and tyrosine > arogenate dehydratase (ADT)
Species: Calamus simplicifolius
Database: MapMan bin assignment (PLAZA 5.0)
Identifier: 4.1.5.2.4
Parent bin: Amino acid metabolism > biosynthesis > shikimate family > phenylalanine and tyrosine

Genes assigned to this bin (21):
CALSI_Maker00002961, CALSI_Maker00005190, CALSI_Maker00005201, CALSI_Maker00006351, CALSI_Maker00006361, CALSI_Maker00007635, CALSI_Maker00010744, CALSI_Maker00012052, CALSI_Maker00012561, CALSI_Maker00012562, CALSI_Maker00016592, CALSI_Maker00021932, CALSI_Maker00028394, CALSI_Maker00030313, CALSI_Maker00042471, CALSI_Maker00043715, CALSI_Maker00044525, CALSI_Maker00045164, CALSI_Maker00045167, CALSI_Maker00045280, CALSI_Maker00049799
